Pathway: Endocytosis - Vicugna pacos (alpaca)
KEGG pathway vpc04144
Organism: Vicugna pacos (alpaca) (Eukaryotes > Animals > Mammals > Artiodactyla)
The steps and any description are KEGG's general ones. This genome's genes are matched to them by orthology.
Class: Cellular Processes > Transport and catabolism

## Interactions and regulation (reference wiring, genes placed by orthology)
  Key: -> activation, -| inhibition, => induced expression, =| repressed expression, --- binding, -+- dissociation, ..> indirect effect, -/- lost interaction, ... state change.
  TGFBR1/TGFBR2 phosphorylates SMAD2/SMAD3
  the complex of SH3KBP1 + SH3GL1 group (SH3GL1, SH3GL3, SH3GL2, SH3GLB1, SH3GLB2) + CBL/CBLB/CBLC --- EGFR group (EGFR, PDGFRA, FGFR2, FGFR3, FGFR4, IGF1R)
  the complex of EPN1/EPN2/EPN3 + EPS15/EPS15L1 --- EGFR group
  the complex of CLTA/CLTB/CLTC + AP2A1 group (AP2A1, AP2A2, AP2B1, AP2M1, AP2S1, 102535489 [AP2S1]) --- EHD2
  CBL group (CBL, CBLB, CBLC, NEDD4, NEDD4L, MDM2, TRAF6, RNF41, ITCH, SMURF1, SMURF2, WWP1) ubiquitinates EGFR group
  the complex of LDLRAP1 + DAB2 --- LDLR
  The complex of GRK7 group (GRK7, GRK1, GRK3, GRK2, GRK6, GRK5, GRK4) + ARRB2/ARRB1 phosphorylates CXCR2/CXCR4/102534719 [CCR5]
  RHOA --- IL2RA/IL2RB/IL2RG
  SRC phosphorylates CAV1/CAV2/CAV3
  VPS45 --- RBSN
  RBSN --- RAB4A; EHD1
  RAB4A --- RUFY1/RUFY2
  EHD1 --- RAB11FIP1/RAB11FIP5/RAB11FIP2
  RAB11FIP1/RAB11FIP5/RAB11FIP2 --- RAB11A/RAB11B
  CHMP5 --- VPS4B/VPS4A
  VPS4B/VPS4A --- VTA1
  CHMP7 --- CHMP4B/CHMP4A/CHMP4C
  CHMP4B/CHMP4A/CHMP4C --- PDCD6IP
  CHMP1A/CHMP1B/102526872 [CHMP1] --- the complex of VPS4B/VPS4A + VTA1; CHMP2A/CHMP2B
  HGS --- STAM2/STAM
  MVB12B/MVB12A --- PDCD6IP

## Genes
  PIP5K1A (102528328): phosphatidylinositol 4-phosphate 5-kinase type-1 alpha isoform X6 [K00889; EC 2.7.1.68]
  PIP5K1B (102530337): phosphatidylinositol 4-phosphate 5-kinase type-1 beta isoform X1 [K00889; EC 2.7.1.68]
  PIP5K1C (102538156): phosphatidylinositol 4-phosphate 5-kinase type-1 gamma isoform X12 [K00889; EC 2.7.1.68]
  GRK7 (102524859): rhodopsin kinase GRK7 [K00909; EC 2.7.11.14]
  GRK1 (102526931): rhodopsin kinase GRK1 [K00909; EC 2.7.11.14]
  GRK3 (102536025): beta-adrenergic receptor kinase 2 isoform X2 [K00910; EC 2.7.11.15]
  GRK2 (102543317): beta-adrenergic receptor kinase 1 isoform X1 [K00910; EC 2.7.11.15]
  PLD2 (102537789): phospholipase D2 [K01115; EC 3.1.4.4]
  PLD1 (102538815): phospholipase D1 isoform X1 [K01115; EC 3.1.4.4]
  DNM3 (102534531): dynamin-3 isoform X7 [K01528; EC 3.6.5.5]
  DNM1 (102542382): LOW QUALITY PROTEIN: dynamin-1 [K01528; EC 3.6.5.5]
  HRAS (102525363): GTPase HRas isoform X1 [K02833]
  TRAF6 (102540938): TNF receptor-associated factor 6 [K03175; EC 2.3.2.27]
  HSPA1L (102526911): heat shock 70 kDa protein 1-like [K03283]
  HSPA6 (102533561): heat shock 70 kDa protein 6 [K03283]
  HSPA8 (102538935): heat shock cognate 71 kDa protein isoform X1 [K03283]
  102544230: heat shock 70 kDa protein 1B [K03283]
  CXCR2 (102525776): LOW QUALITY PROTEIN: C-X-C chemokine receptor type 2-like [K04175]
  102534719: C-C chemokine receptor type 5 [K04180]
  CXCR4 (102542727): C-X-C chemokine receptor type 4 [K04189]
  PARD3 (102526571): partitioning defective 3 homolog [K04237]
  EGFR (102538051): LOW QUALITY PROTEIN: epidermal growth factor receptor [K04361; EC 2.7.10.1]
  PDGFRA (102528303): platelet-derived growth factor receptor alpha [K04363; EC 2.7.10.1]
  TGFBR2 (102529547): TGF-beta receptor type-2 isoform X1 [K04388; EC 2.7.11.30]
  CDC42 (102530757): cell division control protein 42 homolog isoform X1 [K04393]
  ARRB2 (102536324): beta-arrestin-2 [K04439]
  ARRB1 (102545544): beta-arrestin-1 isoform X3 [K04439]
  SMAD2 (102538474): mothers against decapentaplegic homolog 2 isoform X1 [K04500]
  RHOA (102534196): transforming protein RhoA [K04513]
  CLTA (102538334): clathrin light chain A isoform X1 [K04644]
  CLTB (102533458): clathrin light chain B [K04645]
  CLTC (102540304): clathrin heavy chain 1 isoform X2 [K04646]
  TGFBR1 (102526363): TGF-beta receptor type-1 isoform X1 [K04674; EC 2.7.11.30]
  SMURF1 (102540990): E3 ubiquitin-protein ligase SMURF1 [K04678; EC 2.3.2.26]
  SMURF2 (102542105): LOW QUALITY PROTEIN: E3 ubiquitin-protein ligase SMURF2 [K04678; EC 2.3.2.26]
  ZFYVE16 (102527875): MAD, mothers against decapentaplegic interacting protein [K04679]
  ZFYVE9 (102527892): MAD, mothers against decapentaplegic interacting protein [K04679]
  STAM2 (102530040): signal transducing adaptor molecule [K04705]
  STAM (102534315): signal transducing adaptor molecule [K04705]
  CBL (102534267): E3 ubiquitin-protein ligase CBL [K04707; EC 2.3.2.27]
  IL2RA (102543988): interleukin-2 receptor subunit alpha [K05068]
  IL2RB (102526550): interleukin-2 receptor subunit beta isoform X1 [K05069]
  IL2RG (102526609): cytokine receptor common subunit gamma [K05070]
  IGF1R (102535933): insulin-like growth factor 1 receptor [K05087; EC 2.7.10.1]
  FGFR2 (102535372): fibroblast growth factor receptor 2 [K05093; EC 2.7.10.1]
  FGFR3 (102531487): fibroblast growth factor receptor 3 isoform X6 [K05094; EC 2.7.10.1]
  FGFR4 (102531088): fibroblast growth factor receptor 4 isoform X1 [K05095; EC 2.7.10.1]
  ITCH (102527039): E3 ubiquitin-protein ligase Itchy homolog [K05632; EC 2.3.2.26]
  WWP1 (102525102): NEDD4-like E3 ubiquitin-protein ligase WWP1 [K05633; EC 2.3.2.26]
  SRC (102526522): proto-oncogene tyrosine-protein kinase Src isoform X2 [K05704; EC 2.7.10.2]
  GIT1 (102533385): G protein-coupled receptor kinase interactor 1 [K05737]
  ARPC5 (102524705): actin-related protein 2/3 complex subunit 5 [K05754]
  ARPC5L (102533014): actin-related protein 2/3 complex subunit 5-like protein [K05754]
  ARPC4 (102544243): actin-related protein 2/3 complex subunit 4 [K05755]
  ARPC3 (102536822): actin-related protein 2/3 complex subunit 3 [K05756]
  ARPC1A (102528792): actin-related protein 2/3 complex subunit 1A [K05757]
  ARPC1B (102529051): actin-related protein 2/3 complex subunit 1B [K05757]
  ARPC2 (102540824): actin-related protein 2/3 complex subunit 2 [K05758]
  PRKCI (102536562): protein kinase C iota type [K06069; EC 2.7.11.13]
  PARD6A (102532682): partitioning defective 6 homolog alpha isoform X1 [K06093]
  PARD6B (102534261): partitioning defective 6 homolog beta [K06093]
  PARD6G (102542494): partitioning defective 6 homolog gamma [K06093]
  CAV1 (102537727): caveolin 1 [K06278]
  TFRC (102533975): transferrin receptor protein 1 isoform X1 [K06503]
  IGF2R (102525970): LOW QUALITY PROTEIN: cation-independent mannose-6-phosphate receptor [K06564]
  MDM2 (102536736): E3 ubiquitin-protein ligase Mdm2 isoform X1 [K06643; EC 2.3.2.27]
  102531552: BOLA class I histocompatibility antigen, alpha chain BL3-7-like [K06751]
  102541118: LOW QUALITY PROTEIN: H-2 class I histocompatibility antigen, Q9 alpha chain-like [K06751]
  102541374: patr class I histocompatibility antigen, A-126 alpha chain-like isoform X1 [K06751]
  102541718: patr class I histocompatibility antigen, B-2 alpha chain-like isoform X1 [K06751]
  102542278: LOW QUALITY PROTEIN: class I histocompatibility antigen, Gogo-B*0102 alpha chain-like [K06751]
  102542512: LOW QUALITY PROTEIN: popy Class I histocompatibility antigen, A-1 alpha chain-like [K06751]
  102543520: BOLA class I histocompatibility antigen, alpha chain BL3-7-like isoform X1 [K06751]
  102545610: LOW QUALITY PROTEIN: class I histocompatibility antigen, Gogo-C*0203 alpha chain-like [K06751]
  102545865: saoe class I histocompatibility antigen, A alpha chain-like [K06751]
  RAB35 (102528768): ras-related protein Rab-35 [K07876]
  RAB4A (102545661): ras-related protein Rab-4A [K07879]
  RAB5A (102538668): ras-related protein Rab-5A [K07887]
  RAB5B (102528941): ras-related protein Rab-5B isoform X1 [K07888]
  RAB5C (102543269): ras-related protein Rab-5C [K07889]
  RAB22A (102532643): ras-related protein Rab-22A isoform X1 [K07891]
  RAB7A (102537481): ras-related protein Rab-7a isoform X1 [K07897; EC 3.6.5.2]
  RAB8A (102525337): ras-related protein Rab-8A [K07901]
  RAB10 (102539524): ras-related protein Rab-10 [K07903]
  RAB11A (102529421): ras-related protein Rab-11A [K07904]
  RAB11B (102540235): ras-related protein Rab-11B [K07905]
  ARF1 (102526168): ADP-ribosylation factor 1 [K07937]
  102526853: ADP-ribosylation factor 2 [K07937]
  ARF3 (102534736): ADP-ribosylation factor 3 [K07938]
  102531463: LOW QUALITY PROTEIN: ADP-ribosylation factor 4-like [K07939]
  ARF4 (102544612): ADP-ribosylation factor 4 [K07939]
  ARF5 (102535228): ADP-ribosylation factor 5 [K07940]
  ARF6 (102542106): ADP-ribosylation factor 6 [K07941]
  GRK6 (102528313): LOW QUALITY PROTEIN: G protein-coupled receptor kinase 6 [K08291; EC 2.7.11.16]
  GRK5 (102533153): G protein-coupled receptor kinase 5 [K08291; EC 2.7.11.16]
  GRK4 (102539850): G protein-coupled receptor kinase 4 isoform X1 [K08291; EC 2.7.11.16]
  DNAJC6 (102535909): DnaJ homolog subfamily C member 6 [K09526]
  PML (102527691): LOW QUALITY PROTEIN: protein PML [K10054; EC 2.3.2.-]
  CAPZA1 (102542291): F-actin-capping protein subunit alpha-1 [K10364]
  CAPZA3 (102543845): F-actin-capping protein subunit alpha-3 [K10364]
  CAPZB (102545335): F-actin-capping protein subunit beta isoform X4 [K10365]
  KIF5C (102526061): kinesin heavy chain [K10396; EC 5.6.1.3]
  KIF5A (102528743): kinesin heavy chain isoform X3 [K10396; EC 5.6.1.3]
  KIF5B (102537442): kinesin-1 heavy chain isoform X1 [K10396; EC 5.6.1.3]
  NEDD4 (102539515): E3 ubiquitin-protein ligase NEDD4 [K10591; EC 2.3.2.26]
  SH3GL1 (102532185): endophilin-A [K11247]
  SH3GL3 (102534450): endophilin-A [K11247]
  SH3GL2 (102544071): endophilin-A [K11247]
  SH3GLB1 (102543383): endophilin-B1 [K11248]
  AP2A1 (102533508): AP-2 complex subunit alpha-1 isoform X1 [K11824]
  AP2A2 (102543709): AP-2 complex subunit alpha-2 isoform X2 [K11824]
  AP2B1 (102530436): AP-2 complex subunit beta-1 [K11825]
  AP2M1 (102542047): AP-2 complex subunit mu-1 [K11826]
  AP2S1 (102531884): AP-2 complex subunit sigma-1 [K11827]
  102535489: AP-2 complex subunit sigma-1 [K11827]
  USP8 (102546086): ubiquitin carboxyl-terminal hydrolase 8 [K11839; EC 3.4.19.12]
  STAMBP (102544222): STAM-binding protein isoform X2 [K11866; EC 3.4.19.12]
  RNF41 (102542940): E3 ubiquitin-protein ligase NRDP1 isoform X2 [K11981; EC 2.3.2.27]
  HGS (102542761): LOW QUALITY PROTEIN: hepatocyte growth factor-regulated tyrosine kinase substrate [K12182]
  TSG101 (102540739): tumor susceptibility gene 101 protein [K12183]
  VPS28 (102538685): vacuolar protein sorting-associated protein 28 homolog isoform X4 [K12184]
  VPS37C (102526592): vacuolar protein sorting-associated protein 37C [K12185]
  VPS37A (102531079): vacuolar protein sorting-associated protein 37A [K12185]
  VPS37D (102545271): vacuolar protein sorting-associated protein 37D [K12185]
  MVB12B (102530021): ESCRT-I complex subunit MVB12 [K12186]
  MVB12A (102540184): ESCRT-I complex subunit MVB12 [K12186]
  SNF8 (102544089): vacuolar-sorting protein SNF8 [K12188]
  VPS25 (102536703): vacuolar protein-sorting-associated protein 25 [K12189]
  VPS36 (102544157): vacuolar protein-sorting-associated protein 36 isoform X1 [K12190]
  CHMP2A (102538910): charged multivesicular body protein 2a isoform X1 [K12191]
  CHMP2B (102540679): charged multivesicular body protein 2b [K12192]
  102528507: LOW QUALITY PROTEIN: charged multivesicular body protein 3 [K12193]
  CHMP4B (102543543): LOW QUALITY PROTEIN: charged multivesicular body protein 4b [K12194]
  CHMP4A (116276523): charged multivesicular body protein 4a [K12194]
  CHMP6 (102540284): charged multivesicular body protein 6 [K12195]
  VPS4B (102537821): vacuolar protein sorting-associated protein 4B [K12196]
  VPS4A (102541964): vacuolar protein sorting-associated protein 4A [K12196]
  102526872: charged multivesicular body protein 1b-2 isoform X1 [K12197]
  CHMP1A (102531315): charged multivesicular body protein 1a [K12197]
  CHMP1B (102531813): charged multivesicular body protein 1b [K12197]
  CHMP5 (102529095): charged multivesicular body protein 5 [K12198]
  VTA1 (102540920): vacuolar protein sorting-associated protein VTA1 [K12199]
  PDCD6IP (102534391): programmed cell death 6-interacting protein isoform X1 [K12200]
  EHD2 (102529247): EH domain-containing protein 2 [K12469]
  SH3KBP1 (102533368): SH3 domain-containing kinase-binding protein 1 [K12470]
  EPN1 (102528410): epsin [K12471]
  EPN2 (102540764): epsin [K12471]
  EPN3 (102545182): epsin [K12471]
  EPS15 (102524753): epidermal growth factor receptor substrate 15 [K12472]
  EPS15L1 (102544556): epidermal growth factor receptor substrate 15 [K12472]
  LDLR (102533667): low-density lipoprotein receptor isoform X1 [K12473]
  LDLRAP1 (102542574): low density lipoprotein receptor adapter protein 1 [K12474]
  DAB2 (102534672): disabled homolog 2 [K12475]
  EHD4 (102529470): EH domain-containing protein 4 [K12477]
  EEA1 (102542745): early endosome antigen 1 [K12478]
  VPS45 (102538814): vacuolar protein sorting-associated protein 45 [K12479]
  RABEP1 (102527029): Rab GTPase-binding effector protein 1 [K12480]
  RBSN (102540239): rabenosyn-5 [K12481]
  RUFY1 (102528661): RUN and FYVE domain-containing protein 1/2 [K12482]
  RUFY2 (102543081): RUN and FYVE domain-containing protein 1/2 [K12482]
  EHD1 (102543940): EH domain-containing protein 1 [K12483]
  RAB11FIP1 (102534468): Rab11 family-interacting protein 1/2/5 [K12484]
  RAB11FIP5 (102537952): Rab11 family-interacting protein 1/2/5 [K12484]
  RAB11FIP2 (102540119): Rab11 family-interacting protein 1/2/5 [K12484]
  RAB11FIP4 (102524707): Rab11 family-interacting protein 3/4 [K12485]
  SMAP2 (102528145): stromal membrane-associated protein [K12486]
  SMAP1 (102542665): stromal membrane-associated protein [K12486]
  GIT2 (102537217): G protein-coupled receptor kinase interactor 2 [K12487]
  ASAP3 (102534537): Arf-GAP with SH3 domain, ANK repeat and PH domain-containing protein [K12488]
  ASAP1 (102540404): Arf-GAP with SH3 domain, ANK repeat and PH domain-containing protein [K12488]
  ASAP2 (102541763): Arf-GAP with SH3 domain, ANK repeat and PH domain-containing protein [K12488]
  ACAP1 (102535985): arf-GAP with coiled-coil, ANK repeat and PH domain-containing protein 1 isoform X1 [K12489]
  ACAP3 (102540759): arf-GAP with coiled-coil, ANK repeat and PH domain-containing protein 3 isoform X1 [K12489]
  ACAP2 (102540939): arf-GAP with coiled-coil, ANK repeat and PH domain-containing protein 2 isoform X2 [K12489]
  ARAP3 (102538920): LOW QUALITY PROTEIN: arf-GAP with Rho-GAP domain, ANK repeat and PH domain-containing protein 3 [K12490]
  AGAP3 (102528449): Arf-GAP with GTPase, ANK repeat and PH domain-containing protein 1/3/4/5/6/9/11 [K12491]
  AGAP1 (102538167): Arf-GAP with GTPase, ANK repeat and PH domain-containing protein 1/3/4/5/6/9/11 [K12491]
  ARFGAP1 (102533432): ADP-ribosylation factor GTPase-activating protein 1 [K12492]
  ARFGAP2 (102533363): ADP-ribosylation factor GTPase-activating protein 2/3 [K12493]
  ARFGAP3 (102544067): ADP-ribosylation factor GTPase-activating protein 2/3 [K12493]
  PSD2 (102528005): PH and SEC7 domain-containing protein [K12494]
  PSD4 (102528506): PH and SEC7 domain-containing protein [K12494]
  PSD3 (102531745): PH and SEC7 domain-containing protein [K12494]
  PSD (102543740): PH and SEC7 domain-containing protein [K12494]
  IQSEC2 (102530173): IQ motif and SEC7 domain-containing protein [K12495]
  IQSEC1 (102539257): IQ motif and SEC7 domain-containing protein [K12495]
  IQSEC3 (102540337): IQ motif and SEC7 domain-containing protein [K12495]
  BIN1 (102526829): amphiphysin [K12562]
  AMPH (102542352): amphiphysin [K12562]
  CAV2 (102537479): caveolin 2 [K12958]
  CAV3 (102531139): caveolin 3 [K12959]
  NEDD4L (102525688): E3 ubiquitin-protein ligase NEDD4-like isoform X7 [K13305; EC 2.3.2.26]
  FOLR2 (102535143): folate receptor beta isoform X4 [K13649]
  PIP5KL1 (102545299): phosphatidylinositol 4-phosphate 5-kinase-like protein 1 [K13712; EC 2.7.1.68]
  CHMP7 (102540624): LOW QUALITY PROTEIN: charged multivesicular body protein 7 [K15053]
  ACTR2 (102537115): actin-related protein 2 isoform X2 [K17260]
  AGAP2 (102532081): arf-GAP with GTPase, ANK repeat and PH domain-containing protein 2 isoform X1 [K17848]
  SNX2 (102534221): sorting nexin-1/2 [K17917]
  SNX1 (102542146): sorting nexin-1/2 [K17917]
  SNX12 (102527121): sorting nexin-3/12 [K17918]
  SNX3 (102529667): sorting nexin-3/12 [K17918]
  SNX4 (102529995): sorting nexin-4 [K17919]
  SNX32 (102540446): sorting nexin-5/6/32 [K17920]
  SNX5 (102540722): sorting nexin-5/6/32 [K17920]
  SNX6 (102544440): sorting nexin-5/6/32 [K17920]
  ARAP1 (102533902): Arf-GAP with Rho-GAP domain, ANK repeat and PH domain-containing protein 1 [K18439]
  ARAP2 (102526303): Arf-GAP with Rho-GAP domain, ANK repeat and PH domain-containing protein 2 [K18440]
  CYTH2 (102525795): cytohesin-2 [K18441]
  CYTH3 (102531641): cytohesin-3 [K18441]
  CYTH4 (102541988): cytohesin-4 [K18441]
  CYTH1 (102544459): cytohesin-1 isoform X1 [K18441]
  ARFGEF2 (102538505): brefeldin A-inhibited guanine nucleotide-exchange protein [K18442]
  ARFGEF1 (102542220): brefeldin A-inhibited guanine nucleotide-exchange protein [K18442]
  GBF1 (102544430): Golgi-specific brefeldin A-resistance guanine nucleotide exchange factor 1 [K18443]
  WASHC1 (102540993): WASH complex subunit 1 [K18461]
  102530510: WASH complex subunit 2 [K18462]
  WASHC3 (102529142): WASH complex subunit 3 [K18463]
  WASHC5 (102541990): WASH complex subunit 5 [K18464]
  WASHC4 (102533419): WASH complex subunit 4 [K18465]
  VPS26B (102536443): vacuolar protein sorting-associated protein 26A/B [K18466]
  VPS26A (102540420): vacuolar protein sorting-associated protein 26A/B [K18466]
  VPS29 (102535406): vacuolar protein sorting-associated protein 29 [K18467]
  VPS35 (102533424): vacuolar protein sorting-associated protein 35 [K18468]
  ACTR3B (102533937): actin-related protein 3B isoform X4 [K18584]
  ACTR3 (102536520): actin-related protein 3 [K18584]
  PRKCZ (102544003): protein kinase C zeta type [K18952; EC 2.7.11.13]
  SPART (102529510): spartin [K19366]
  SPG21 (102524880): maspardin [K19367]
  ZFYVE27 (102540253): protrudin [K19368]
  WIPF2 (102535954): WAS/WASL-interacting protein [K19475]
  WIPF3 (102536476): WAS/WASL-interacting protein [K19475]
  WIPF1 (102541061): WAS/WASL-interacting protein [K19475]
  IST1 (102543345): vacuolar protein sorting-associated protein IST1 [K19476]
  SH3GLB2 (102535585): endophilin-B2 [K21269]
  CBLB (102527933): E3 ubiquitin-protein ligase CBL-B isoform X1 [K22517; EC 2.3.2.27]
  CBLC (102542629): E3 ubiquitin-protein ligase CBL-C isoform X2 [K22518; EC 2.3.2.27]
  DNM2 (102540236): dynamin-2 isoform X1 [K23484; EC 3.6.5.5]
  SMAD3 (102531396): mothers against decapentaplegic homolog 3 [K23605]
  WASL (102532829): neural Wiskott-Aldrich syndrome protein isoform X1 [K23612]
  CHMP4C (102532830): charged multivesicular body protein 4c [K24782]
